# External stimuli response > pathogen > defense mechanisms > defensin activities > defensin (PDF2)

Organism: Vanilla planifolia
Source: MapMan bin assignment (PLAZA 5.0)

Genes assigned to this bin (1):
- HPP92_013203

Identifier: 26.9.3.2.2
Parent bin: External stimuli response > pathogen > defense mechanisms > defensin activities
